Selenocompound metabolism - Kineobactrum salinum
KEGG pathway kim00450
Organism: Kineobactrum salinum (Prokaryotes > Bacteria > other Gammaproteobacteria > Kineobactrum)
Projected from a reference pathway through KEGG orthologs, so not all of it need apply to this organism.
Class: Metabolism > Metabolism of other amino acids

[Reactions]
- Hydrogen selenide => Selenophosphoric acid. ATP + Hydrogen selenide + H2O <=> AMP + Selenophosphoric acid + Orthophosphate (R03595, EC 2.7.9.3). Catalysed by selenide, water dikinase: selD (G3T16_10400).
- Selenate => Adenylyl selenate. ATP + Selenate <=> Diphosphate + Adenylyl selenate (R04929, EC 2.7.7.4). Catalysed by sulfate adenylyltransferase: sat (G3T16_15915).
- L-Selenomethionine => Methaneselenol. L-Selenomethionine + H2O <=> Methaneselenol + Ammonia + 2-Oxobutanoate (R04770, EC 4.4.1.11). Catalysed by methionine-gamma-lyase: G3T16_18135.
- L-Selenomethionine => Selenomethionyl-tRNA(Met). ATP + L-Selenomethionine + tRNA(Met) <=> AMP + Diphosphate + Selenomethionyl-tRNA(Met) (R04773, EC 6.1.1.10). Catalysed by methionyl-tRNA synthetase: G3T16_14255.
- Selenite => Hydrogen selenide. Hydrogen selenide + 3 NADP+ + 3 H2O <=> Selenite + 3 NADPH + 5 H+ (R03596, EC 1.8.1.9). Catalysed by thioredoxin reductase (NADPH): trxB (G3T16_05690), trxB (G3T16_00115).
- Methylselenic acid => Methaneselenol. 2 NADPH + 2 H+ + Methylselenic acid <=> 2 NADP+ + 2 H2O + Methaneselenol (R09372, EC 1.8.1.9). Catalysed by thioredoxin reductase (NADPH): trxB.
